L-histidine biosynthesis in Haloarcula rubripromontorii

Class: Amino-acid biosynthesis. Proteins placed by automatic annotation (unreviewed entries).

Sub-pathway: L-histidine from 5-phospho-alpha-D-ribose 1-diphosphate
Step 1 of 9: ATP phosphoribosyltransferase (EC 2.4.2.17). Genes: hisG (AMS69_04665, A0A0M9AMN8)
  1-(5-phospho-beta-D-ribosyl)-ATP + diphosphate = 5-phospho-alpha-D-ribose 1-diphosphate + ATP [RHEA:18473]
Step 2 of 9: phosphoribosyl-ATP diphosphatase (EC 3.6.1.31). Genes: hisE (AMS69_05270, A0A0N0BP30)
  1-(5-phospho-beta-D-ribosyl)-ATP + H2O = 1-(5-phospho-beta-D-ribosyl)-5'-AMP + diphosphate + H(+) [RHEA:22828]
Step 3 of 9: phosphoribosyl-AMP cyclohydrolase (EC 3.5.4.19). Genes: hisI (AMS69_03350, A0A0M9AN57)
  1-(5-phospho-beta-D-ribosyl)-5'-AMP + H2O = 1-(5-phospho-beta-D-ribosyl)-5-[(5-phospho-beta-D-ribosylamino)methylideneamino]imidazole-4-carboxamide [RHEA:20049]
Step 4 of 9: 1-(5-phosphoribosyl)-5-[(5-phosphoribosylamino)methylideneamino]imidazole-4-carboxamide isomerase (EC 5.3.1.16). Genes: hisA (AMS69_03380, A0A0M9ANT9)
  1-(5-phospho-beta-D-ribosyl)-5-[(5-phospho-beta-D-ribosylamino)methylideneamino]imidazole-4-carboxamide = 5-[(5-phospho-1-deoxy-D-ribulos-1-ylimino)methylamino]-1-(5-phospho-beta-D-ribosyl)imidazole-4-carboxamide [RHEA:15469]
Step 5 of 9: imidazole glycerol-phosphate synthase (EC 4.3.2.10). Genes: hisF (AMS69_15960, A0A0M9AHF8)
  5-[(5-phospho-1-deoxy-D-ribulos-1-ylimino)methylamino]-1-(5-phospho-beta-D-ribosyl)imidazole-4-carboxamide + L-glutamine = D-erythro-1-(imidazol-4-yl)glycerol 3-phosphate + 5-amino-1-(5-phospho-beta-D-ribosyl)imidazole-4-carboxamide + L-glutamate + H(+) [RHEA:24793]
Step 5 of 9: imidazole glycerol-phosphate synthase (EC 4.3.2.10); glutaminase (EC 3.5.1.2). Genes: hisH (AMS69_04490, A0A0M9AML7)
  5-[(5-phospho-1-deoxy-D-ribulos-1-ylimino)methylamino]-1-(5-phospho-beta-D-ribosyl)imidazole-4-carboxamide + L-glutamine = D-erythro-1-(imidazol-4-yl)glycerol 3-phosphate + 5-amino-1-(5-phospho-beta-D-ribosyl)imidazole-4-carboxamide + L-glutamate + H(+) [RHEA:24793]
  L-glutamine + H2O = L-glutamate + NH4(+) [RHEA:15889]
Step 6 of 9: imidazoleglycerol-phosphate dehydratase (EC 4.2.1.19). Genes: hisB (AMS69_03490, A0A0N0U9Z0)
  D-erythro-1-(imidazol-4-yl)glycerol 3-phosphate = 3-(imidazol-4-yl)-2-oxopropyl phosphate + H2O [RHEA:11040]
Step 7 of 9: histidinol-phosphate transaminase (EC 2.6.1.9). Genes: hisC (AMS69_12435, A0A0M9AJZ4)
  L-histidinol phosphate + 2-oxoglutarate = 3-(imidazol-4-yl)-2-oxopropyl phosphate + L-glutamate [RHEA:23744]
Step 9 of 9: histidinol dehydrogenase (EC 1.1.1.23). Genes: hisD (AMS69_12900, A0A0M9AK54)
  L-histidinol + 2 NAD(+) + H2O = L-histidine + 2 NADH + 3 H(+) [RHEA:20641]
